# Monobactam biosynthesis - Natronocytophaga cellulosiphila ABcell3
KEGG pathway ncel00261
Organism: Natronocytophaga cellulosiphila ABcell3
Genes are placed on KEGG's reference pathway by orthology. The organism may not use every step.
Only part of this genome's gene assignments is listed here.
Class: Metabolism > Biosynthesis of other secondary metabolites

Reactions
* L-Aspartate => 4-Phospho-L-aspartate. ATP + L-Aspartate <=> ADP + 4-Phospho-L-aspartate (R00480, EC 2.7.2.4). Catalysed by bifunctional aspartokinase / homoserine dehydrogenase 1: thrA (RCC89_00245).
* Sulfate => Adenylyl sulfate. ATP + Sulfate <=> Diphosphate + Adenylyl sulfate (R00529, EC 2.7.7.4). Catalysed by sulfate adenylyltransferase subunit 2: cysD (RCC89_05735).
* (2S,4S)-4-Hydroxy-2,3,4,5-tetrahydrodipicolinate => 2,3,4,5-Tetrahydrodipicolinate. 2,3,4,5-Tetrahydrodipicolinate + NAD+ + H2O <=> (2S,4S)-4-Hydroxy-2,3,4,5-tetrahydrodipicolinate + NADH + H+ (R04198, EC 1.17.1.8). Catalysed by 4-hydroxy-tetrahydrodipicolinate reductase: dapB (RCC89_16535).
* (2S,4S)-4-Hydroxy-2,3,4,5-tetrahydrodipicolinate => 2,3,4,5-Tetrahydrodipicolinate. 2,3,4,5-Tetrahydrodipicolinate + NADP+ + H2O <=> (2S,4S)-4-Hydroxy-2,3,4,5-tetrahydrodipicolinate + NADPH + H+ (R04199, EC 1.17.1.8). Catalysed by 4-hydroxy-tetrahydrodipicolinate reductase: dapB.
